Pentose phosphate pathway in Marisediminitalea aggregata

Class: Carbohydrate degradation. Proteins placed by automatic annotation (unreviewed entries).

Sub-pathway: D-ribose 5-phosphate from D-ribulose 5-phosphate (non-oxidative stage)
Step 1 of 1: ribose-5-phosphate isomerase (EC 5.3.1.6). Genes: rpiA (SAMN05216361_1327, A0A1M5H683)
  aldehydo-D-ribose 5-phosphate = D-ribulose 5-phosphate [RHEA:14657]

Sub-pathway: D-glyceraldehyde 3-phosphate and beta-D-fructose 6-phosphate from D-ribose 5-phosphate and D-xylulose 5-phosphate (non-oxidative stage)
Step 2 of 3: transaldolase (EC 2.2.1.2). Genes: tal (SAMN05216361_0480, A0A1M5EPS4), tal (SAMN05216361_2759, A0A1M5LRE8)
  D-sedoheptulose 7-phosphate + D-glyceraldehyde 3-phosphate = D-erythrose 4-phosphate + beta-D-fructose 6-phosphate [RHEA:17053]

Sub-pathway: D-ribulose 5-phosphate from D-glucose 6-phosphate (oxidative stage)
Step 1 of 3: glucose-6-phosphate dehydrogenase (NADP(+)) (EC 1.1.1.49); glucose-6-phosphate dehydrogenase [NAD(P)(+)] (EC 1.1.1.363). Genes: zwf (SAMN05216361_1928, A0A1M5J3K7)
  D-glucose 6-phosphate + NADP(+) = 6-phospho-D-glucono-1,5-lactone + NADPH + H(+) [RHEA:15841]
Step 2 of 3: 6-phosphogluconolactonase (EC 3.1.1.31). Genes: pgl (SAMN05216361_1927, A0A1M5J555)
  6-phospho-D-glucono-1,5-lactone + H2O = 6-phospho-D-gluconate + H(+) [RHEA:12556]
Step 3 of 3: phosphogluconate dehydrogenase (NADP(+)-dependent, decarboxylating) (EC 1.1.1.44). Genes: SAMN05216361_1917 (A0A1M5J2M1)
  6-phospho-D-gluconate + NADP(+) = D-ribulose 5-phosphate + CO2 + NADPH [RHEA:10116]
